FMN biosynthesis in Pteropus vampyrus

Class: Cofactor biosynthesis. Proteins placed by automatic annotation (unreviewed entries).

Sub-pathway: FMN from riboflavin (ATP route)
Step 1 of 1: riboflavin kinase (EC 2.7.1.26). Genes: RFK (A0A6P3R6T0)
  riboflavin + ATP = FMN + ADP + H(+) [RHEA:14357]
